# Lipid metabolism > sphingolipid metabolism > ceramide biosynthesis > serine C-palmitoyltransferase activity > serine C-palmitoyltransferase complex > catalytic subunit LCB1

Organism: Marchantia polymorpha
Source: MapMan bin assignment (MapMan store resource 538)

Genes assigned to this bin (1):
- mapoly0025s0004

Identifier: 5.4.1.1.1.1
Parent bin: Lipid metabolism > sphingolipid metabolism > ceramide biosynthesis > serine C-palmitoyltransferase activity > serine C-palmitoyltransferase complex
